Organism: Homo sapiens
Evidence: text mining, prediction, high-throughput screens or automatic expansion of pathway diagrams; not curated as such by hand

Text-mined or predicted regulation:
- Transcription factors without a cited paper, each regulates transcription of [this gene product]: E2F4, FOS, TFAP2C [PAZAR, DoRothEA confidence D]

Target: ENHO
Identifier: Q6UWT2
Protein name: Adropin